A KEGG organism pathway
Organism: Anopheles albimanus (Eukaryotes > Animals > Insects > Diptera)
The steps and any description are KEGG's general ones. This genome's genes are matched to them by orthology.

Reactions:
Lactosylceramide => Globotriaosylceramide. UDP-D-galactose + Lactosylceramide <=> UDP + Globotriaosylceramide (R05960, EC 2.4.1.228). Catalysed by lactosylceramide 4-alpha-galactosyltransferase: 118459644, 118459645, 118459646.
Globoside => Globotriaosylceramide. H2O + Globoside <=> N-Acetyl-D-galactosamine + Globotriaosylceramide (R05963, EC 3.2.1.52). Catalysed by hexosaminidase: 118464290, 118465040, Hexo2 (118458057), 118459767.
Forssman antigen => Globoside. H2O + Forssman antigen <=> N-Acetyl-D-galactosamine + Globoside (R05966, EC 3.2.1.49). Catalysed by alpha-N-acetylgalactosaminidase: 118457870.
Globoside => IV4-alpha-Gal-Gb4Cer. UDP-D-galactose + Globoside <=> UDP + IV4-alpha-Gal-Gb4Cer (R11376, EC 2.4.1.228). Catalysed by lactosylceramide 4-alpha-galactosyltransferase: 118459644, 118459645, 118459646.
NORint => NOR2 antigen. UDP-D-galactose + NORint <=> UDP + NOR2 antigen (R11377, EC 2.4.1.228). Catalysed by lactosylceramide 4-alpha-galactosyltransferase: 118459644, 118459645, 118459646.

Name of this pathway: Glycosphingolipid biosynthesis - globo and isoglobo series - Anopheles albimanus
KEGG pathway aali00603
Class: Metabolism > Glycan biosynthesis and metabolism
